RrC11299_p1 targets
Raphanus raphanistrum, PlantRegMap

Method: promoter scan with the factor's binding motif, no further support

Genes with the motif in their promoter (386):
RrC1016_p4, RrC10488_p2, RrC1050_p4, RrC1051_p6, RrC1052_p3, RrC10537_p1, RrC10556_p1, RrC10556_p2, RrC10608_p1, RrC10728_p2, RrC1077_p1, RrC10831_p1, RrC10890_p2, RrC1099_p3, RrC11005_p1, RrC11047_p1, RrC11152_p1, RrC1121_p2, RrC1121_p3, RrC112_p5, RrC1133_p7, RrC11372_p1, RrC11499_p2, RrC1149_p4, RrC11574_p1,
RrC11577_p1, RrC115_p5, RrC11601_p1, RrC11644_p2, RrC11645_p1, RrC1173_p2, RrC11778_p2, RrC1182_p7, RrC1183_p7, RrC12089_p1, RrC12140_p1, RrC121_p13, RrC1221_p1, RrC12231_p4, RrC12231_p5, RrC12338_p2, RrC123_p1, RrC1249_p3, RrC12592_p1, RrC12838_p1, RrC12900_p1, RrC130_p9, RrC13132_p3, RrC1316_p1, RrC13210_p2,
RrC1321_p2, RrC13274_p2, RrC1327_p3, RrC133_p1, RrC134_p1, RrC134_p8, RrC13682_p3, RrC13689_p1, RrC13768_p1, RrC13909_p1, RrC13946_p1, RrC14046_p1, RrC1417_p1, RrC1417_p2, RrC14278_p1, RrC14308_p1, RrC14562_p1, RrC1460_p2, RrC1470_p4, RrC1490_p2, RrC1492_p1, RrC15052_p1, RrC15109_p1, RrC15142_p1, RrC15298_p1,
RrC1529_p5, RrC15369_p1, RrC15504_p1, RrC1561_p2, RrC1568_p3, RrC15753_p1, RrC15818_p1, RrC1584_p4, RrC1586_p3, RrC15965_p1, RrC1597_p1, RrC1609_p1, RrC1611_p1, RrC16131_p2, RrC16276_p1, RrC162_p2, RrC16420_p2, RrC1650_p3, RrC16519_p2, RrC165_p7, RrC16619_p1, RrC16758_p2, RrC16764_p1, RrC1681_p4, RrC1684_p2,
RrC17190_p1, RrC17229_p1, RrC17290_p1, RrC17293_p1, RrC172_p9, RrC17487_p1, RrC17508_p2, RrC17522_p1, RrC17665_p1, RrC17745_p1, RrC1777_p2, RrC1782_p5, RrC18157_p1, RrC1816_p2, RrC1817_p1, RrC18229_p2, RrC1822_p4, RrC1842_p1, RrC186_p4, RrC18714_p1, RrC1877_p5, RrC18816_p1, RrC18936_p1, RrC1904_p4, RrC1910_p4,
RrC1923_p2, RrC1924_p4, RrC19326_p1, RrC1936_p3, RrC19395_p1, RrC19395_p2, RrC1952_p5, RrC1954_p4, RrC1991_p3, RrC1995_p3, RrC2021_p3, RrC203_p3, RrC20530_p1, RrC2070_p2, RrC20770_p1, RrC209_p8, RrC21189_p1, RrC21262_p1, RrC21582_p1, RrC2183_p3, RrC2185_p2, RrC2188_p5, RrC21893_p1, RrC220_p2, RrC22884_p1,
RrC2297_p1, RrC23924_p1, RrC2395_p4, RrC240_p5, RrC245_p2, RrC24757_p1, RrC25042_p1, RrC2509_p1, RrC2521_p2, RrC25746_p1, RrC25963_p1, RrC2596_p1, RrC26180_p1, RrC261_p6, RrC261_p7, RrC26450_p1, RrC2649_p1, RrC26591_p1, RrC2680_p1, RrC2710_p2, RrC2749_p2, RrC2750_p4, RrC27638_p1, RrC2791_p1, RrC28109_p1,
RrC2810_p4, RrC281_p7, RrC282_p6, RrC28708_p1, RrC288_p8, RrC28960_p1, RrC2901_p1, RrC2939_p1, RrC293_p2, RrC2951_p2, RrC2958_p3, RrC296_p8, RrC297_p5, RrC29870_p1, RrC29919_p1, RrC29997_p1, RrC299_p2, RrC2_p10, RrC30012_p1, RrC300_p6, RrC3031_p2, RrC3038_p1, RrC307_p5, RrC3103_p5, RrC3127_p1,
RrC3142_p1, RrC318_p4, RrC3198_p1, RrC321_p5, RrC3248_p4, RrC3251_p1, RrC3258_p4, RrC3258_p5, RrC3267_p4, RrC327_p5, RrC3289_p1, RrC3334_p1, RrC337_p3, RrC3393_p5, RrC340_p11, RrC347_p8, RrC3490_p4, RrC3505_p5, RrC3522_p1, RrC3549_p1, RrC3551_p1, RrC3586_p5, RrC3615_p1, RrC3657_p3, RrC3676_p1,
RrC3703_p1, RrC3711_p5, RrC371_p5, RrC3729_p1, RrC372_p3, RrC3740_p3, RrC3769_p1, RrC3859_p2, RrC3863_p1, RrC3882_p2, RrC390_p6, RrC39330_p1, RrC3944_p3, RrC3944_p4, RrC3947_p1, RrC4036_p1, RrC41293_p1, RrC413_p6, RrC4153_p1, RrC4199_p3, RrC4218_p2, RrC4218_p3, RrC4226_p2, RrC4232_p3, RrC4275_p2,
RrC43025_p1, RrC430_p10, RrC4351_p2, RrC4375_p1, RrC4398_p1, RrC4399_p3, RrC4433_p4, RrC4442_p2, RrC4455_p2, RrC4474_p4, RrC447_p1, RrC4499_p2, RrC4505_p1, RrC4541_p1, RrC457_p10, RrC4599_p1, RrC46542_p1, RrC468_p9, RrC4710_p3, RrC4750_p2, RrC4826_p2, RrC4858_p2, RrC4863_p1, RrC4870_p1, RrC4935_p4,
RrC4945_p1, RrC50_p6, RrC5328_p2, RrC5376_p3, RrC5383_p2, RrC53_p6, RrC5522_p1, RrC5600_p1, RrC5623_p1, RrC5709_p2, RrC5712_p2, RrC572_p2, RrC5789_p1, RrC5809_p3, RrC5828_p2, RrC5859_p1, RrC5876_p3, RrC602_p1, RrC6044_p3, RrC6047_p1, RrC6110_p3, RrC6126_p1, RrC6240_p1, RrC6260_p3, RrC6276_p1,
RrC6304_p2, RrC634_p2, RrC648_p9, RrC6510_p1, RrC6518_p1, RrC65_p8, RrC6637_p2, RrC6661_p1, RrC6704_p2, RrC670_p1, RrC670_p3, RrC6730_p1, RrC6741_p1, RrC674_p2, RrC6798_p3, RrC681_p3, RrC6822_p1, RrC690_p1, RrC690_p2, RrC6933_p2, RrC6951_p1, RrC7023_p2, RrC7028_p1, RrC703_p1, RrC7051_p2,
RrC7091_p1, RrC7097_p2, RrC718_p4, RrC719_p4, RrC719_p6, RrC71_p5, RrC720_p1, RrC720_p2, RrC7297_p1, RrC7325_p2, RrC7375_p1, RrC7402_p1, RrC7416_p1, RrC742_p3, RrC7464_p2, RrC7497_p2, RrC7564_p2, RrC7579_p1, RrC7654_p2, RrC7683_p1, RrC7684_p2, RrC7729_p1, RrC7813_p1, RrC7848_p1, RrC7851_p1,
RrC7952_p2, RrC7_p3, RrC80_p12, RrC8128_p3, RrC8131_p3, RrC8154_p1, RrC822_p2, RrC8254_p1, RrC8344_p1, RrC83_p2, RrC8705_p1, RrC8755_p1, RrC877_p7, RrC8804_p1, RrC8867_p3, RrC8870_p1, RrC88_p5, RrC894_p5, RrC8975_p2, RrC8979_p1, RrC8979_p3, RrC9071_p1, RrC9078_p2, RrC9171_p2, RrC926_p2,
RrC9281_p2, RrC938_p5, RrC9672_p2, RrC9682_p1, RrC9774_p1, RrC979_p1, RrC97_p6, RrC9822_p1, RrC9861_p1, RrC990_p6, RrC9_p15
